A KEGG organism pathway
Organism: Streptococcus pasteurianus (Prokaryotes > Bacteria > Bacilli > Streptococcus)
Derived from the reference map by orthology, which does not show that the pathway is active here.

[Reactions]
  Ammonia => L-Glutamine. ATP + L-Glutamate + Ammonia <=> ADP + Orthophosphate + L-Glutamine (R00253, EC 6.3.1.2). Catalysed by glutamine synthetase: glnA (SGPB_1818).
  L-Glutamate <=> Ammonia. L-Glutamate + NADP+ + H2O <=> 2-Oxoglutarate + Ammonia + NADPH + H+ (R00248, EC 1.4.1.13, 1.4.1.4). Catalysed by glutamate dehydrogenase (NADP+): gdhA (SGPB_1198); glutamate synthase (NADPH) large chain: gltB (SGPB_1817); glutamate synthase (NADPH) small chain: gltD (SGPB_1816).
  L-Glutamine => L-Glutamate. 2 L-Glutamate + NADP+ <=> L-Glutamine + 2-Oxoglutarate + NADPH + H+ (R00114, EC 1.4.1.13). Catalysed by glutamate synthase (NADPH) large chain: gltB; glutamate synthase (NADPH) small chain: gltD.
  CO2 => HCO3-. HCO3- + H+ <=> CO2 + H2O (R10092, EC 4.2.1.1). Catalysed by carbonic anhydrase: cynT (SGPB_1876).

The pathway described above: Nitrogen metabolism - Streptococcus pasteurianus
KEGG pathway stb00910
Class: Metabolism > Energy metabolism
